MapMan bin: DNA damage response > homologous recombination repair (HR) > DNA resection MRE11-RAD50-NBS1 (MRN) complex > component NBS1
Species: Trifolium pratense
Database: MapMan bin assignment (PLAZA 5.0)
Identifier: 14.3.3.3
Parent bin: DNA damage response > homologous recombination repair (HR) > DNA resection MRE11-RAD50-NBS1 (MRN) complex

Genes assigned to this bin (2):
- TPR.G15397
- TPR.G36125
